Riboflavin biosynthesis in Tenacibaculum skagerrakense

Class: Cofactor biosynthesis. Proteins placed by automatic annotation (unreviewed entries).

Sub-pathway: 2-hydroxy-3-oxobutyl phosphate from D-ribulose 5-phosphate
Step 1 of 1: 3,4-dihydroxy-2-butanone-4-phosphate synthase (EC 4.1.99.12). Genes: ribB (EV195_105111, A0A4R2NS36)
  D-ribulose 5-phosphate = (2S)-2-hydroxy-3-oxobutyl phosphate + formate + H(+) [RHEA:18457]

Sub-pathway: 5-amino-6-(D-ribitylamino)uracil from GTP
Step 1 of 4: GTP cyclohydrolase II (EC 3.5.4.25). Genes: ribA (EV195_101865, A0A4R2P3S3)
  GTP + 4 H2O = 2,5-diamino-6-hydroxy-4-(5-phosphoribosylamino)-pyrimidine + formate + 2 phosphate + 3 H(+) [RHEA:23704]
Step 2 of 4: diaminohydroxyphosphoribosylaminopyrimidine deaminase (EC 3.5.4.26); 5-amino-6-(5-phosphoribosylamino)uracil reductase (EC 1.1.1.193). Genes: EV195_103181 (A0A4R2NUP9)
  2,5-diamino-6-hydroxy-4-(5-phosphoribosylamino)-pyrimidine + H2O + H(+) = 5-amino-6-(5-phospho-D-ribosylamino)uracil + NH4(+) [RHEA:21868]
  5-amino-6-(5-phospho-D-ribitylamino)uracil + NADP(+) = 5-amino-6-(5-phospho-D-ribosylamino)uracil + NADPH + H(+) [RHEA:17845]

Sub-pathway: riboflavin from 2-hydroxy-3-oxobutyl phosphate and 5-amino-6-(D-ribitylamino)uracil
Step 1 of 2: 6,7-dimethyl-8-ribityllumazine synthase (EC 2.5.1.78). Genes: ribH (EV195_10678, A0A4V2SLQ2)
  (2S)-2-hydroxy-3-oxobutyl phosphate + 5-amino-6-(D-ribitylamino)uracil = 6,7-dimethyl-8-(1-D-ribityl)lumazine + phosphate + 2 H2O + H(+) [RHEA:26152]
